EMBL GEMs Bordetella bronchiseptica 253: Amino Acid Metabolism
Organism: Bordetella bronchiseptica 253
4 reactions and 6 genes.
The model file names no subsystems; reactions are grouped by the subsystem or pathway that their identifiers have in BiGG, VMH, KEGG or MetaCyc, so a group may be only a fragment of its pathway.

1. Carboxyspermidine dehydrogenase (CSPMDDH), EC 1.5.1.43
   L-Aspartate 4-semialdehyde + H+ + Nicotinamide adenine dinucleotide phosphate - reduced + Putrescine => H2O + Nicotinamide adenine dinucleotide phosphate + Carboxyspermidine  (cytosol)
   Genes: YP_006970318.1

2. Carboxynorspermidine decarboxylase (CSPMDDC), EC 4.1.1.96
   H+ + Carboxyspermidine => CO2 + Spermidine  (cytosol)
   Genes: YP_006970319.1

3. Ornithine transacetylase (ORNTAC), EC 2.3.1.35
   N2-Acetyl-L-ornithine + L-Glutamate <=> N-Acetyl-L-glutamate + Ornithine  (cytosol)
   Genes: YP_006970032.1 or YP_006970241.1

4. Phenylacetate-CoA ligase (hydroxyphenylacetate) (PACCOAL2), EC 6.2.1.-
   ATP + Coenzyme A + 4-Hydroxyphenylacetate => AMP + Diphosphate + 4 Hydroxyphenylacetyl CoA C29H42N7O18P3S  (cytosol)
   Genes: YP_006968734.1 or YP_006969236.1